Organism: Desulfocucumis palustris. Proteins placed by automatic annotation (unreviewed entries).

Sub-pathway: AMP from adenine
Step 1 of 1: adenine phosphoribosyltransferase (EC 2.4.2.7). Genes: apt (DCCM_3406, A0A2L2XE49)
  AMP + diphosphate = 5-phospho-alpha-D-ribose 1-diphosphate + adenine [RHEA:16609]

Pathway: AMP biosynthesis via salvage pathway (purine metabolism) in Desulfocucumis palustris.
